Fatty acid metabolism in Perca flavescens

Class: Lipid metabolism. Proteins placed by automatic annotation (unreviewed entries).

Member: palmitoyl-CoA hydrolase (EC 3.1.2.2). Genes: EPR50_G00131250 (A0A484CRW7), EPR50_G00097770 (A0A484CZK0)
  hexadecanoyl-CoA + H2O = hexadecanoate + CoA + H(+) [RHEA:16645]
  tetradecanoyl-CoA + H2O = tetradecanoate + CoA + H(+) [RHEA:40119]
  dodecanoyl-CoA + H2O = dodecanoate + CoA + H(+) [RHEA:30135]
  butanoyl-CoA + H2O = butanoate + CoA + H(+) [RHEA:40111]
Other members. Genes: EPR50_G00084020 (A0A484D1M9), EPR50_G00072780 (A0A484D4M6)
